phaeogem Fistulifera solaris: mevalonate pathway II (archaea)
Organism: Fistulifera solaris
5 reactions and 15 genes.

- 2 NADP+ + CoA + (R)-mevalonate <=> 2 H+ + 2 NADPH + (S)-3-hydroxy-3-methylglutaryl-CoA in the cytosol. hydroxymethylglutaryl-CoA reductase (NADPH), encoded by FisN_7Hh284 and FisN_7Lh284.
- acetoacetyl-CoA + H2O + acetyl-CoA <=> H+ + CoA + (S)-3-hydroxy-3-methylglutaryl-CoA in the cytosol. hydroxymethylglutaryl-CoA synthase, encoded by FisN_16Hu006.
- 2 acetyl-CoA <=> acetoacetyl-CoA + CoA in the cytosol. acetyl-CoA acyltransferase 2, encoded by (FisN_20Hh178 and FisN_20Lh178) or (FisN_26Hh168 and FisN_26Lh168) or (FisN_21Hh275 and FisN_21Lh275) or (FisN_10Hh167 and FisN_10Lh167).
- 3-methylbut-3-en-1-yl diphosphate <=> prenyl diphosphate in the cytosol. Isopentenyl-diphosphate delta3-delta2-isomerase, encoded by FisN_21Lh247 and FisN_21Hh247.
- (R)-mevalonate + ATP <=> H+ + (R)-5-phosphomevalonate + ADP in the cytosol. mevalonate kinase, encoded by FisN_29Lh065 and FisN_29Hh065.